A KEGG organism pathway
Organism: Simplicispira suum (Prokaryotes > Bacteria > Betaproteobacteria > Simplicispira)
Projected from a reference pathway through KEGG orthologs, so not all of it need apply to this organism.

Interactions and regulation (reference wiring, genes placed by orthology):
- C6571_17380 [iscS] activates C6571_02120 [TST].
- C6571_17380 [iscS] activates C6571_12765 [tusA].
- moaD binds C6571_12135 [moeB].
- moaD activates C6571_12405 [MOCS2B].
- C6571_17380 [iscS] activates C6571_12135 [moeB].

Genes:
- C6571_17380: IscS subfamily cysteine desulfurase [K04487; EC 2.8.1.7]
- C6571_02120: sulfurtransferase [K01011; EC 2.8.1.1, 2.8.1.2]
- C6571_12765: hypothetical protein [K04085; EC 2.8.1.-]
- C6571_07720: tRNA 2-thiouridine(34) synthase MnmA [K00566; EC 2.8.1.13]
- C6571_12405: molybdenum cofactor biosynthesis protein MoaE [K03635; EC 2.8.1.12]
- moaA (C6571_00875): GTP 3',8-cyclase MoaA [K03639; EC 4.1.99.22]
- moaD (C6571_12360): molybdopterin converting factor subunit 1 [K03636]
- C6571_12135: molybdopterin biosynthesis protein MoeB [K21029; EC 2.7.7.80]
- moaC (C6571_08615): cyclic pyranopterin monophosphate synthase MoaC [K03637; EC 4.6.1.17]
- C6571_12975: molybdopterin adenylyltransferase [K03831; EC 2.7.7.75]
- thiS (C6571_17580): thiamine biosynthesis protein ThiS [K03154]

Name of this pathway: Sulfur relay system - Simplicispira suum
KEGG pathway simp04122
Class: Genetic Information Processing > Folding, sorting and degradation

Ubiquitin and ubiquitin-like proteins (Ubls) are signalling messengers that control many cellular functions, such as cell proliferation, apoptosis, and DNA repair. It is suggested that Ub-protein modification evolved from prokaryotic sulfurtransfer systems. Molybdenum cofactor (Moco) and thiamin are sulfur-containing cofactors whose biosynthesis includes a key sulfur transfer step that uses unique sulfur carrier proteins, MoaD and ThiS. Ubiquitin, MoaD, and ThiS are all structurally related proteins whose C-termini are activated through adenylation by homologous E1-like enzymes. s2T biosynthesis may share similar chemistry with Moco and thiamin synthesis. In Saccharomyces cerevisiae, Urm1 and Uba4 function as part of a ubl protein conjugation system, though they have sequence homology to bacterial sulfur-transfer enzymes and the ability to function in sulfur transfer.
